Pathway: RNA polymerase - Mycobacterium ostraviense
KEGG pathway mot03020
Organism: Mycobacterium ostraviense (Prokaryotes > Bacteria > Actinomycetota > Mycobacterium)
The steps and any description are KEGG's general ones. This genome's genes are matched to them by orthology.
Only part of this genome's gene assignments is listed here.
Class: Genetic Information Processing > Transcription

Genes
- LTS72_20680: DNA-directed RNA polymerase subunit beta' [K03046; EC 2.7.7.6]
- rpoZ (LTS72_13410): DNA-directed RNA polymerase subunit omega [K03060; EC 2.7.7.6]
